# Ubiquitin mediated proteolysis - Debaryomyces hansenii
KEGG pathway dha04120
Organism: Debaryomyces hansenii (Eukaryotes > Fungi > Ascomycetes > Pichiomycetes)
Projected from a reference pathway through KEGG orthologs, so not all of it need apply to this organism.
Class: Genetic Information Processing > Folding, sorting and degradation

## Genes
- DEHA2F02816g: DEHA2F02816p [K08770]
- DEHA2E18788g: DEHA2E18788p [K02927]
- DEHA2G16082g: ubiquitin-40S ribosomal protein S31 fusion protein [K02977]
- DEHA2F17204g: DEHA2F17204p [K03178; EC 6.2.1.45]
- DEHA2E02354g: DEHA2E02354p [K10684; EC 6.2.1.45]
- DEHA2G15114g: DEHA2G15114p [K10685; EC 6.2.1.45]
- DEHA2G05126g: DEHA2G05126p [K10686; EC 6.2.1.64]
- DEHA2C13904g: DEHA2C13904p [K10573; EC 2.3.2.23]
- DEHA2G06270g: DEHA2G06270p [K06689; EC 2.3.2.23]
- DEHA2A02530g: DEHA2A02530p [K04555; EC 2.3.2.23]
- DEHA2B06512g: DEHA2B06512p [K10576; EC 2.3.2.23]
- DEHA2A11352g: DEHA2A11352p [K10577]
- DEHA2A09746g: DEHA2A09746p [K04554; EC 2.3.2.23]
- DEHA2E02222g: DEHA2E02222p [K04554; EC 2.3.2.23]
- DEHA2E01562g: DEHA2E01562p [K04649; EC 2.3.2.23]
- DEHA2C12694g: DEHA2C12694p [K10579; EC 2.3.2.34]
- DEHA2E12320g: DEHA2E12320p [K10580; EC 2.3.2.23]
- DEHA2C03168g: DEHA2C03168p [K02207; EC 2.3.2.23]
- DEHA2G21824g: DEHA2G21824p [K10589; EC 2.3.2.26]
- DEHA2E20042g: DEHA2E20042p [K10590; EC 2.3.2.26]
- DEHA2D03718g: DEHA2D03718p [K10591; EC 2.3.2.26]
- DEHA2G05544g: DEHA2G05544p [K10592; EC 2.3.2.26]
- DEHA2B14366g: DEHA2B14366p [K10597; EC 2.3.2.27]
- DEHA2F03058g: DEHA2F03058p [K10599; EC 2.3.2.27]
- DEHA2G07568g: DEHA2G07568p [K04706; EC 2.3.2.-]
- DEHA2E05852g: DEHA2E05852p [K10601; EC 2.3.2.27]
- DEHA2F21362g: DEHA2F21362p [K10601; EC 2.3.2.27]
- DEHA2F17666g: DEHA2F17666p [K03868; EC 2.3.2.32]
- DEHA2D15444g: DEHA2D15444p [K03347]
- DEHA2F26004g: DEHA2F26004p [K03094]
- DEHA2F07392g: DEHA2F07392p [K03361]
- DEHA2D14652g: DEHA2D14652p [K10259]
- DEHA2G24486g: DEHA2G24486p [K03360]
- DEHA2D13046g: DEHA2D13046p [K03872]
- DEHA2C11638g: DEHA2C11638p [K03869]
- DEHA2C08426g: DEHA2C08426p [K10609]
- DEHA2G01716g: DEHA2G01716p [K10570]
- DEHA2A13772g: DEHA2A13772p [K03358]
- DEHA2F04642g: DEHA2F04642p [K03349]
- DEHA2E20966g: DEHA2E20966p [K03363]
- DEHA2A06864g: DEHA2A06864p [K03364]
- DEHA2D08932g: DEHA2D08932p [K03348]
- DEHA2F20614g: DEHA2F20614p [K03350]
- DEHA2B08316g: DEHA2B08316p [K03351]
- DEHA2C08668g: DEHA2C08668p [K03352]
- DEHA2C07062g: DEHA2C07062p [K03353]
- DEHA2E02156g: DEHA2E02156p [K03355]
- DEHA2F26400g: DEHA2F26400p [K03357]
